Protein translocation > nucleus > nucleocytoplasmic transport > nuclear pore complex (NPC)
Helianthus annuus, MapMan bin assignment (PLAZA 5.0)

Identifier: 23.5.1.1
Parent bin: Protein translocation > nucleus > nucleocytoplasmic transport
Child terms with annotated genes: Protein translocation > nucleus > nucleocytoplasmic transport > nuclear pore complex (NPC) > outer ring (17); Protein translocation > nucleus > nucleocytoplasmic transport > nuclear pore complex (NPC) > inner ring (6); Protein translocation > nucleus > nucleocytoplasmic transport > nuclear pore complex (NPC) > linker subcomplex (3); Protein translocation > nucleus > nucleocytoplasmic transport > nuclear pore complex (NPC) > transmembrane ring (1); Protein translocation > nucleus > nucleocytoplasmic transport > nuclear pore complex (NPC) > nuclear basket (12); Protein translocation > nucleus > nucleocytoplasmic transport > nuclear pore complex (NPC) > central subcomplex (15); Protein translocation > nucleus > nucleocytoplasmic transport > nuclear pore complex (NPC) > cytoplasmic filaments (2)

Protein translocation > nucleus > nucleocytoplasmic transport > nuclear pore complex (NPC) > outer ring (17):
HanXRQChr02g0034961 HanXRQChr03g0066311 HanXRQChr03g0067001 HanXRQChr03g0075241 HanXRQChr03g0080251 HanXRQChr03g0085181 HanXRQChr03g0088961 HanXRQChr06g0179781 HanXRQChr08g0217431 HanXRQChr09g0277131 HanXRQChr11g0348461 HanXRQChr13g0402061 HanXRQChr13g0417701 HanXRQChr14g0452101 HanXRQChr14g0457301 HanXRQChr15g0495741 HanXRQChr17g0547761

Protein translocation > nucleus > nucleocytoplasmic transport > nuclear pore complex (NPC) > inner ring (6):
HanXRQChr08g0212501, HanXRQChr10g0299011, HanXRQChr10g0315491, HanXRQChr12g0363231, HanXRQChr14g0446211, HanXRQChr15g0471901

Protein translocation > nucleus > nucleocytoplasmic transport > nuclear pore complex (NPC) > linker subcomplex (3):
HanXRQChr04g0125091, HanXRQChr13g0392111, HanXRQChr14g0459831

Protein translocation > nucleus > nucleocytoplasmic transport > nuclear pore complex (NPC) > transmembrane ring (1):
HanXRQChr05g0141141

Protein translocation > nucleus > nucleocytoplasmic transport > nuclear pore complex (NPC) > nuclear basket (12):
- HanXRQChr02g0032691
- HanXRQChr02g0049311
- HanXRQChr04g0096531
- HanXRQChr07g0194411
- HanXRQChr07g0195171
- HanXRQChr07g0195181
- HanXRQChr08g0213121
- HanXRQChr08g0217351
- HanXRQChr10g0314961
- HanXRQChr11g0322911
- HanXRQChr11g0329221
- HanXRQChr14g0459251

Protein translocation > nucleus > nucleocytoplasmic transport > nuclear pore complex (NPC) > central subcomplex (15):
HanXRQChr04g0123471, HanXRQChr01g0009681, HanXRQChr09g0275881, HanXRQChr12g0364311, HanXRQChr16g0530801, HanXRQChr06g0168821, HanXRQChr16g0501211, HanXRQChr08g0207671, HanXRQChr13g0415741, HanXRQChr02g0053971, HanXRQChr12g0366671, HanXRQChr03g0083161, HanXRQChr04g0123741, HanXRQChr16g0531011, HanXRQChr03g0071651

Protein translocation > nucleus > nucleocytoplasmic transport > nuclear pore complex (NPC) > cytoplasmic filaments (2):
HanXRQChr10g0309261, HanXRQChr17g0555631
